Pathway: Lysine biosynthesis - Marivirga arenosa
KEGG pathway marp00300
Organism: Marivirga arenosa (Prokaryotes > Bacteria > Bacteroidota > Marivirga)
Derived from the reference map by orthology, which does not show that the pathway is active here.
Only part of this genome's gene assignments is listed here.
Class: Metabolism > Amino acid metabolism

Lysine biosynthesis, DAP aminotransferase pathway, aspartate => lysine (module M00527, partly present):
1. L-Aspartate => 4-Phospho-L-aspartate. Reaction R00480.
2. 4-Phospho-L-aspartate => L-Aspartate 4-semialdehyde. Reaction R02291.
3. L-Aspartate 4-semialdehyde => (2S,4S)-4-Hydroxy-2,3,4,5-tetrahydrodipicolinate. L-Aspartate 4-semialdehyde + Pyruvate <=> (2S,4S)-4-Hydroxy-2,3,4,5-tetrahydrodipicolinate + H2O (R10147, EC 4.3.3.7). Catalysed by 4-hydroxy-tetrahydrodipicolinate synthase: dapA (QYS47_23230).
4. (2S,4S)-4-Hydroxy-2,3,4,5-tetrahydrodipicolinate => 2,3,4,5-Tetrahydrodipicolinate. 2,3,4,5-Tetrahydrodipicolinate + NAD+ + H2O <=> (2S,4S)-4-Hydroxy-2,3,4,5-tetrahydrodipicolinate + NADH + H+ (R04198, EC 1.17.1.8). Catalysed by 4-hydroxy-tetrahydrodipicolinate reductase: dapB (QYS47_21245). Alternatively: 2,3,4,5-Tetrahydrodipicolinate + NADP+ + H2O <=> (2S,4S)-4-Hydroxy-2,3,4,5-tetrahydrodipicolinate + NADPH + H+ (R04199, EC 1.17.1.8). Catalysed by 4-hydroxy-tetrahydrodipicolinate reductase: dapB.
5. 2,3,4,5-Tetrahydrodipicolinate <=> LL-2,6-Diaminoheptanedioate. Reaction R07613.
6. LL-2,6-Diaminoheptanedioate <=> meso-2,6-Diaminoheptanedioate (R02735, EC 5.1.1.7). Catalysed by diaminopimelate epimerase: dapF (QYS47_09465).
7. meso-2,6-Diaminoheptanedioate => L-Lysine. meso-2,6-Diaminoheptanedioate <=> L-Lysine + CO2 (R00451, EC 4.1.1.20). Catalysed by diaminopimelate decarboxylase: lysA (QYS47_10470).

Further reactions:
- UDP-N-acetylmuramoyl-L-alanyl-gamma-D-glutamyl-meso-2,6-diaminopimelate => UDP-N-acetylmuramoyl-L-alanyl-D-glutamyl-6-carboxy-L-lysyl-D-alanyl-D-alanine. ATP + UDP-N-acetylmuramoyl-L-alanyl-gamma-D-glutamyl-meso-2,6-diaminopimelate + D-Alanyl-D-alanine <=> ADP + Orthophosphate + UDP-N-acetylmuramoyl-L-alanyl-D-glutamyl-6-carboxy-L-lysyl-D-alanyl-D-alanine (R04617, EC 6.3.2.10). Catalysed by UDP-N-acetylmuramoyl-tripeptide--D-alanyl-D-alanine ligase: murF (QYS47_29910).
